MapMan bin: Solute transport > carrier-mediated transport > APC superfamily > AAAP family > amino acid transporter (AAP)
Species: Glycine max
Database: MapMan bin assignment (MapMan store resource 533)
Identifier: 24.2.3.4.1
Parent bin: Solute transport > carrier-mediated transport > APC superfamily > AAAP family

Genes assigned to this bin (32):
glyma.19g054300, LOC100775662, LOC100776384, LOC100777626, LOC100777963, LOC100779552, LOC100779910, LOC100780988, LOC100781077, LOC100781771, LOC100781934, LOC100781976, LOC100782534, LOC100782803, LOC100786621, LOC100788056, LOC100790298, LOC100792389, LOC100795817, LOC100796082, LOC100800344, LOC100801302, LOC100802090, LOC100804643, LOC100806335,
LOC100809376, LOC100810628, LOC100813602, LOC100816507, LOC100816934, LOC100817699, LOC100818535
